Organism: Aquilegia oxysepala
Source: MapMan bin assignment (PLAZA 5.0)

Genes assigned to this bin (2):
- Aqoxy1G01227
- Aqoxy1G01933

MapMan bin: Carbohydrate metabolism > mannose metabolism > phosphomannomutase
Identifier: 3.6.2
Parent bin: Carbohydrate metabolism > mannose metabolism
